Glycerophospholipid metabolism in Brevibacterium yomogidense

Class: Membrane lipid metabolism. Proteins placed by automatic annotation (unreviewed entries).

Member: glycerol-3-phosphate dehydrogenase [NAD(P)(+)] (EC 1.1.1.94); glycerol-3-phosphate dehydrogenase (NAD(+)) (EC 1.1.1.8). Genes: gpsA (FM105_11180, A0A1X6XK31)
  sn-glycerol 3-phosphate + NAD(+) = dihydroxyacetone phosphate + NADH + H(+) [RHEA:11092]
  sn-glycerol 3-phosphate + NADP(+) = dihydroxyacetone phosphate + NADPH + H(+) [RHEA:11096]
